DNA replication in Edwardsiella tarda FL6-60

Class: Genetic information processing. Proteins placed by automatic annotation (unreviewed entries).

Member: ribonucleoside-diphosphate reductase (EC 1.17.4.1). Genes: ETAF_2110 (A0A0H3DSA4)
  a 2'-deoxyribonucleoside 5'-diphosphate + [thioredoxin]-disulfide + H2O = a ribonucleoside 5'-diphosphate + [thioredoxin]-dithiol [RHEA:23252]
Other members. Genes: ETAF_2111 (A0A0H3DUA2)
